Organism: Paecilomyces variotii No. 5. Proteins placed by automatic annotation (unreviewed entries).

Sub-pathway: FMN from riboflavin (ATP route)
Step 1 of 1: riboflavin kinase (EC 2.7.1.26). Genes: PVAR5_7952 (V5GE64)
  riboflavin + ATP = FMN + ADP + H(+) [RHEA:14357]

Pathway: FMN biosynthesis (cofactor biosynthesis) in Paecilomyces variotii No. 5.
